Protein lipoylation via endogenous pathway in Albidovulum inexpectatum

Class: Protein modification. Proteins placed by automatic annotation (unreviewed entries).

Sub-pathway: protein N(6)-(lipoyl)lysine from octanoyl-[acyl-carrier-protein]
Step 1 of 2: lipoyl(octanoyl) transferase (EC 2.3.1.181). Genes: lipB (LV82_01228, A0A2S5JI23)
  octanoyl-[ACP] + L-lysyl-[protein] = N(6)-octanoyl-L-lysyl-[protein] + holo-[ACP] + H(+) [RHEA:17665]
Step 2 of 2: lipoyl synthase (EC 2.8.1.8). Genes: lipA (LV82_01300, A0A2S5JIA0)
  [[Fe-S] cluster scaffold protein carrying a second [4Fe-4S](2+) cluster] + N(6)-octanoyl-L-lysyl-[protein] + 2 oxidized [2Fe-2S]-[ferredoxin] + 2 S-adenosyl-L-methionine + 4 H(+) = [[Fe-S] cluster scaffold protein] + N(6)-[(R)-dihydrolipoyl]-L-lysyl-[protein] + 4 Fe(3+) + 2 hydrogen sulfide + 2 5'-deoxyadenosine + 2 L-methionine + 2 reduced [2Fe-2S]-[ferredoxin] [RHEA:16585]
